7-cyano-7-deazaguanine biosynthesis in Bisgaardia hudsonensis

Class: Purine metabolism. Proteins placed by automatic annotation (unreviewed entries).

Member: 6-carboxytetrahydropterin synthase (EC 4.1.2.50). Genes: EV697_103113 (A0A4V6NQ85)
  7,8-dihydroneopterin 3'-triphosphate + H2O = 6-carboxy-5,6,7,8-tetrahydropterin + triphosphate + acetaldehyde + 2 H(+) [RHEA:27966]
Member: 7-carboxy-7-deazaguanine synthase (EC 4.3.99.3). Genes: queE (EV697_103114, A0A4R2N0A8)
  6-carboxy-5,6,7,8-tetrahydropterin + H(+) = 7-carboxy-7-carbaguanine + NH4(+) [RHEA:27974]
Member: 7-cyano-7-deazaguanine synthase (EC 6.3.4.20). Genes: queC (EV697_103112, A0A4R2N099)
  7-carboxy-7-carbaguanine + NH4(+) + 2 ATP = 7-cyano-7-carbaguanine + 2 AMP + 2 diphosphate + 2 H(+) [RHEA:27982]
